IMP biosynthesis via de novo pathway in Roseburia porci

Class: Purine metabolism. Proteins placed by automatic annotation (unreviewed entries).

Sub-pathway: N(1)-(5-phospho-D-ribosyl)glycinamide from 5-phospho-alpha-D-ribose 1-diphosphate
Step 1 of 2: amidophosphoribosyltransferase (EC 2.4.2.14). Genes: purF (FYJ75_00040, A0A6L5YLT7)
  5-phospho-beta-D-ribosylamine + L-glutamate + diphosphate = 5-phospho-alpha-D-ribose 1-diphosphate + L-glutamine + H2O [RHEA:14905]
Step 2 of 2: phosphoribosylamine--glycine ligase (EC 6.3.4.13). Genes: purD (FYJ75_05390, A0A6L5YRY6)
  5-phospho-beta-D-ribosylamine + glycine + ATP = N(1)-(5-phospho-beta-D-ribosyl)glycinamide + ADP + phosphate + H(+) [RHEA:17453]

Sub-pathway: N(2)-formyl-N(1)-(5-phospho-D-ribosyl)glycinamide from N(1)-(5-phospho-D-ribosyl)glycinamide (10-formyl THF route)
Step 1 of 1: phosphoribosylglycinamide formyltransferase 1 (EC 2.1.2.2). Genes: purN (FYJ75_05385, A0A6L5YPZ0)
  N(1)-(5-phospho-beta-D-ribosyl)glycinamide + (6R)-10-formyltetrahydrofolate = N(2)-formyl-N(1)-(5-phospho-beta-D-ribosyl)glycinamide + (6S)-5,6,7,8-tetrahydrofolate + H(+) [RHEA:15053]

Sub-pathway: 5-amino-1-(5-phospho-D-ribosyl)imidazole from N(2)-formyl-N(1)-(5-phospho-D-ribosyl)glycinamide
Step 2 of 2: phosphoribosylformylglycinamidine cyclo-ligase (EC 6.3.3.1). Genes: purM (FYJ75_05380, A0A6L5YR83)
  2-formamido-N(1)-(5-O-phospho-beta-D-ribosyl)acetamidine + ATP = 5-amino-1-(5-phospho-beta-D-ribosyl)imidazole + ADP + phosphate + H(+) [RHEA:23032]

Sub-pathway: 5-amino-1-(5-phospho-D-ribosyl)imidazole-4-carboxylate from 5-amino-1-(5-phospho-D-ribosyl)imidazole (N5-CAIR route)
Step 2 of 2: 5-(carboxyamino)imidazole ribonucleotide mutase (EC 5.4.99.18). Genes: purE (FYJ75_05375, A0A6L5YQ97)
  5-carboxyamino-1-(5-phospho-D-ribosyl)imidazole + H(+) = 5-amino-1-(5-phospho-D-ribosyl)imidazole-4-carboxylate [RHEA:13193]

Sub-pathway: 5-amino-1-(5-phospho-D-ribosyl)imidazole-4-carboxamide from 5-amino-1-(5-phospho-D-ribosyl)imidazole-4-carboxylate
Step 1 of 2: phosphoribosylaminoimidazolesuccinocarboxamide synthase (EC 6.3.2.6). Genes: purC (FYJ75_00035, A0A6L5YLP9)
  5-amino-1-(5-phospho-D-ribosyl)imidazole-4-carboxylate + L-aspartate + ATP = (2S)-2-[5-amino-1-(5-phospho-beta-D-ribosyl)imidazole-4-carboxamido]succinate + ADP + phosphate + 2 H(+) [RHEA:22628]
Step 2 of 2: adenylosuccinate lyase (EC 4.3.2.2). Genes: FYJ75_00045 (A0A6L5YLS3)
  (2S)-2-[5-amino-1-(5-phospho-beta-D-ribosyl)imidazole-4-carboxamido]succinate = 5-amino-1-(5-phospho-beta-D-ribosyl)imidazole-4-carboxamide + fumarate [RHEA:23920]
  N(6)-(1,2-dicarboxyethyl)-AMP = fumarate + AMP [RHEA:16853]
